Organism: Staphylococcus saprophyticus subsp. saprophyticus ATCC 15305 = NCTC 7292. Proteins placed by automatic annotation (unreviewed entries).

Sub-pathway: (S)-tetrahydrodipicolinate from L-aspartate
Step 1 of 4: aspartate kinase (EC 2.7.2.4). Genes: SSP1439 (Q49XB4), SSP1357 (Q49XJ5)
  L-aspartate + ATP = 4-phospho-L-aspartate + ADP [RHEA:23776]
Step 2 of 4: aspartate-semialdehyde dehydrogenase (EC 1.2.1.11). Genes: asd (SSP1356, Q49XJ6)
  L-aspartate 4-semialdehyde + phosphate + NADP(+) = 4-phospho-L-aspartate + NADPH + H(+) [RHEA:24284]

Sub-pathway: L-lysine from DL-2,6-diaminopimelate
Step 1 of 1: diaminopimelate decarboxylase (EC 4.1.1.20). Genes: lysA (SSP1350, Q49XK2)
  meso-2,6-diaminopimelate + H(+) = L-lysine + CO2 [RHEA:15101]

Sub-pathway: LL-2,6-diaminopimelate from (S)-tetrahydrodipicolinate (succinylase route)
Step 3 of 3: succinyl-diaminopimelate desuccinylase (EC 3.5.1.18). Genes: SSP0346 (Q4A0B6), SSP0224 (Q4A0M8)
  N-succinyl-(2S,6S)-2,6-diaminopimelate + H2O = (2S,6S)-2,6-diaminopimelate + succinate [RHEA:22608]

Pathway: L-lysine biosynthesis via DAP pathway (amino-acid biosynthesis) in Staphylococcus saprophyticus subsp. saprophyticus ATCC 15305 = NCTC 7292.
